One subsystem of AGORA2 Klebsiella oxytoca ERR2221399, a genome-scale metabolic model of Klebsiella oxytoca ERR2221399, version 2.01: 13 reactions and 12 genes.
Reactions are grouped by the subsystem they have in other AGORA2 strains.

- N6-(1,2-Dicarboxyethyl)-AMP ⇌ AMP + Fumarate in the cytoplasm. adenylsuccinate lyase (EC 4.3.2.2), encoded by ERR2221399.contigs.RAST.CDS.2629. Rhea 16856; KEGG R01083; MetaNetX MNXR95493.
- (S)-2-[5-Amino-1-(5-phospho-D-ribosyl)imidazole-4-carboxamido]succinate ⇌ 5-Amino-1-(5-Phospho-D-ribosyl)imidazole-4-carboxamide + Fumarate in the cytoplasm. adenylosuccinate lyase (EC 4.3.2.2), encoded by ERR2221399.contigs.RAST.CDS.2629. MetaNetX MNXR95494.
- 10-Formyltetrahydrofolate + 5-Amino-1-(5-Phospho-D-ribosyl)imidazole-4-carboxamide ⇌ 5-Formamido-1-(5-phospho-D-ribosyl)imidazole-4-carboxamide + 5,6,7,8-Tetrahydrofolate in the cytoplasm. Phosphoribosylaminoimidazolecarboxamide Formyltransferase (EC 2.1.2.3), encoded by ERR2221399.contigs.RAST.CDS.303 and ERR2221399.contigs.RAST.CDS.303. Rhea 22195; KEGG R04560; MetaNetX MNXR95639.
- Water + IMP ⇌ 5-Formamido-1-(5-phospho-D-ribosyl)imidazole-4-carboxamide in the cytoplasm. IMP Cyclohydrolase (EC 2.1.2.3, 3.5.4.10), encoded by ERR2221399.contigs.RAST.CDS.303 and ERR2221399.contigs.RAST.CDS.303. Rhea 18448; KEGG R01127; MetaNetX MNXR100783.
- L-glutamine + Water + 5-Phospho-alpha-D-ribose 1-diphosphate → L-glutamate + Diphosphate + 5-Phospho-beta-D-ribosylamine in the cytoplasm. Glutamine Phosphoribosyldiphosphate Amidotransferase (EC 2.4.2.14), encoded by ERR2221399.contigs.RAST.CDS.2223. Rhea 14908; KEGG R01072; MetaNetX MNXR100287.
- ATP + Glycine + 5-Phospho-beta-D-ribosylamine → ADP + N1-(5-Phospho-D-ribosyl)glycinamide + proton + hydrogenphosphate in the cytoplasm. phosphoribosylglycinamide synthetase (EC 6.3.4.13), encoded by ERR2221399.contigs.RAST.CDS.304. MetaNetX MNXR69784.
- 10-Formyltetrahydrofolate + N1-(5-Phospho-D-ribosyl)glycinamide → N2-Formyl-N1-(5-phospho-D-ribosyl)glycinamide + proton + 5,6,7,8-Tetrahydrofolate in the cytoplasm. phosphoribosylglycinamide formyltransferase, irreversible (EC 2.1.2.2), encoded by ERR2221399.contigs.RAST.CDS.2343. MetaNetX MNXR2551.
- ATP + N2-Formyl-N1-(5-phospho-D-ribosyl)glycinamide + L-glutamine + Water → ADP + 2-(Formamido)-N1-(5-phospho-D-ribosyl)acetamidine + L-glutamate + proton + hydrogenphosphate in the cytoplasm. Phosphoribosylformylglycinamidine Synthase (EC 6.3.5.3), encoded by ERR2221399.contigs.RAST.CDS.2417 and unknown gene and ERR2221399.contigs.RAST.CDS.2417. MetaNetX MNXR103165.
- ATP + 2-(Formamido)-N1-(5-phospho-D-ribosyl)acetamidine → ADP + 5-amino-1-(5-phospho-D-ribosyl)imidazole + 2 proton + hydrogenphosphate in the cytoplasm. phosphoribosylaminoimidazole synthase (EC 6.3.3.1), encoded by ERR2221399.contigs.RAST.CDS.2342. MetaNetX MNXR103157.
- 5-amino-1-(5-phospho-D-ribosyl)imidazole + ATP + Bicarbonate → 5-amino-1-(5-phospho-D-ribosyl)imidazole-4-carboxylate + ADP + proton + hydrogenphosphate in the cytoplasm. Phosphoribosylaminoimidazole carboxylase (EC 4.1.1.21), encoded by ERR2221399.contigs.RAST.CDS.1647 and ERR2221399.contigs.RAST.CDS.1648. MetaNetX MNXR79878.
- 5-amino-1-(5-phospho-D-ribosyl)imidazole-4-carboxylate + L-aspartate + ATP → (S)-2-[5-Amino-1-(5-phospho-D-ribosyl)imidazole-4-carboxamido]succinate + ADP + proton + hydrogenphosphate in the cytoplasm. phosphoribosylaminoimidazolesuccinocarboxamide synthase (EC 6.3.2.6), encoded by ERR2221399.contigs.RAST.CDS.2327. MetaNetX MNXR103158.
- ATP + Formate + N1-(5-Phospho-D-ribosyl)glycinamide → ADP + N2-Formyl-N1-(5-phospho-D-ribosyl)glycinamide + proton + hydrogenphosphate in the cytoplasm. GAR transformylase-T (EC 2.1.2.-), encoded by ERR2221399.contigs.RAST.CDS.5242. MetaNetX MNXR2552.
- ATP + Inosine → ADP + proton + IMP in the cytoplasm. Insosine Kinase (EC 2.7.1.73), encoded by ERR2221399.contigs.RAST.CDS.1687. Rhea 21143; KEGG R01131; MetaNetX MNXR100845.

Subsystem: Purine synthesis